# Csk
Organism: Rattus norvegicus (translated from human by orthology)
Evidence: text mining, prediction, high-throughput screens or automatic expansion of pathway diagrams; not curated as such by hand
Identifier: P32577
Protein name: Tyrosine-protein kinase CSK

Text-mined or predicted regulation:
1. Transcription factors without a cited paper, each regulates transcription of Csk: A0A8I5ZMQ8 [HOCOMOCO, PAZAR, ReMap, DoRothEA confidence B]; A0A8I5ZY95, A0A8I6AMA1, A6HIJ2, A6HTZ6, Arid3a, Bcl6, Fli1, Hsf1, Klf1, Klf5, Maf, Max, Myc, Neurod1, Nfkb1, Nfkb2, Pax5, Rara, Rbpj, Rela, Rxra, Smad1, Srebf2, Zkscan1 [ReMap, DoRothEA confidence D]; A6KC47, Egr1, Ets1, Foxa1, Foxp1, Hnf4a, Mitf, Prdm14, Runx1 [PAZAR, DoRothEA confidence D]; Bcl11a, Ebf1, Mef2a [ENCODE-proximal, ReMap, DoRothEA confidence D]; Bhlhe40 [HOCOMOCO, JASPAR, ReMap, DoRothEA confidence C]; Esr1 [HOCOMOCO, PAZAR, DoRothEA confidence C]; Lyl1, Maz, Tcf3 [ARACNe-GTEx, ReMap, DoRothEA confidence C]; Mef2c [ENCODE-proximal]; Spi1 [ARACNe-GTEx, ENCODE-proximal, PAZAR, DoRothEA confidence D]; Tfap2c [JASPAR, PAZAR, DoRothEA confidence C]
2. Phosphorylation at Tyr416 by Csk [RLIMS-P; PMID 7515063]